Fatty acid metabolism in Gracilariopsis chorda

Class: Lipid metabolism. Proteins placed by automatic annotation (unreviewed entries).

Other members. Genes: BWQ96_02522 (A0A2V3J2N4)
